# Escherichia coli 1916D18

Carbohydrate-active enzymes of this genome, by CAZy family (locus or protein name [GenBank protein]).
Taxonomy ID: 562
Lineage: cellular organisms; Bacteria; Pseudomonadati; Pseudomonadota; Gammaproteobacteria; Enterobacterales; Enterobacteriaceae; Escherichia
Glycoside Hydrolases (GH) in 48 proteins; GlycosylTransferases (GT) in 37 proteins; Carbohydrate Esterases (CE) in 6 proteins; Carbohydrate-Binding Modules (CBM) in 10 proteins

GH1 (4): GJD92_12000 [QGL21745.1]; GJD92_23765 (AscB) [QGL23864.1]; GJD92_05240 [QGL20552.1]; GJD92_06210 (AscB) [QGL20725.1]
GH2 (3): GJD92_04055 (EbgA) [QGL20344.1]; GJD92_17990 [QGL22834.1]; GJD92_11705 (UidA) [QGL21690.1]
GH3 (2): GJD92_08900 (BglX) [QGL21209.1]; GJD92_14020 (NagZ) [QGL22108.1]
GH4 (2): GJD92_11080 [QGL21577.1]; GJD92_21565 (MelA) [QGL23475.1]
GH8 (1): GJD92_01655 (BcsZ) [QGL19895.1]
GH13 (4): GJD92_01425 (MalS) [QGL19852.1]; GJD92_20925 (TreC) [QGL23356.1]; GJD92_13040 [QGL21933.1]; GJD92_10010 (AmyA) [QGL21381.1]
GH23 (4): GJD92_06870 (MltF) [QGL20836.1]; GJD92_13665 (EmtA) [QGL22043.1]; GJD92_20000 (SltY) [QGL23189.1]; GJD92_04895 (MltC) [QGL23909.1]
GH23+CBM50+CBM50 (1): GJD92_18880 (MltD) [QGL22987.1]
GH24 (2): GJD92_15400 [QGL22369.1]; GJD92_20245 [QGL23234.1]
GH25 (1): GJD92_09115 [QGL21245.1]
GH31 (2): GJD92_00955 (YicI) [QGL19768.1]; GJD92_22955 (YihQ) [QGL23722.1]
GH32 (1): GJD92_07835 [QGL21011.1]
GH37 (2): GJD92_01715 (TreF) [QGL19907.1]; GJD92_13645 (TreA) [QGL22039.1]
GH38 (2): GJD92_16120 (MngB) [QGL22499.1]; GJD92_10380 [QGL21447.1]
GH63 (1): GJD92_04035 [QGL20340.1]
GH65 (1): GJD92_13005 (YcjT) [QGL21926.1]
GH73 (1): GJD92_14145 (FlgJ) [QGL22133.1]
GH77 (1): GJD92_02445 (MalQ) [QGL20042.1]
GH102 (1): GJD92_05635 (MltA) [QGL20619.1]
GH103 (1): GJD92_06285 (MltB) [QGL20740.1]
GH104 (1): GJD92_18515 [QGL22928.1]
GH186 (2): GJD92_14305 (MdoG) [QGL23996.1]; GJD92_12640 [QGL21855.1]
GHnc (3): GJD92_00255 [QGL19651.1]; GJD92_01430 [QGL19853.1]; GJD92_14070 (YceG) [QGL22118.1]
GT2 (11): GJD92_01645 (BcsA) [QGL19893.1]; GJD92_01150 (WaaH) [QGL19806.1]; GJD92_01115 [QGL19799.1]; GJD92_14410 (PgaC) [QGL22181.1]; GJD92_09355 (WcaE) [QGL21289.1]; GJD92_14300 (MdoH) [QGL22163.1]; GJD92_17910 [QGL22820.1]; GJD92_09335 (WcaA) [QGL21285.1]; GJD92_09405 [QGL21295.1]; GJD92_09395 [QGL21293.1]; GJD92_08300 (ArnC) [QGL21099.1]
GT4 (1): GJD92_01085 [QGL19793.1]
GT5 (1): GJD92_02370 (GlgA) [QGL20029.1]
GT8 (3): GJD92_01100 [QGL19796.1]; GJD92_01095 (WaaO) [QGL19795.1]; GJD92_01110 [QGL19798.1]
GT9 (3): GJD92_01080 (RfaQ) [QGL19792.1]; GJD92_01130 (RfaF) [QGL19802.1]; GJD92_01125 (RfaC) [QGL19801.1]
GT19 (1): GJD92_19040 (LpxB) [QGL23012.1]
GT20 (1): GJD92_10170 (OtsA) [QGL21408.1]
GT26 (1): GJD92_23385 (RffM) [QGL23797.1]
GT28 (1): GJD92_19495 (MurG) [QGL23097.1]
GT30 (1): GJD92_01075 [QGL19791.1]
GT35 (2): GJD92_02375 [QGL20030.1]; GJD92_02440 (MalP) [QGL20041.1]
GT51 (4): GJD92_03355 (MtgA) [QGL20214.1]; GJD92_02545 (MrcA) [QGL20062.1]; GJD92_19200 (MrcB) [QGL23042.1]; GJD92_07065 (PbpC) [QGL20874.1]
GT56 (1): GJD92_23395 (RffT) [QGL23799.1]
GT83 (1): GJD92_08285 (ArnT) [QGL21096.1]
GT119 (2): GJD92_16585 (MrdB) [QGL22578.1]; GJD92_19500 (FtsW) [QGL23098.1]
GT120 (1): GJD92_23390 (WzyE) [QGL23798.1]
GT121 (1): GJD92_01120 [QGL19800.1]
GTnc (1): GJD92_09345 (WcaC) [QGL21287.1]
CE4+GH153 (1): GJD92_14405 (PgaB) [QGL22180.1]
CE8 (1): GJD92_15910 [QGL22468.1]
CE9 (2): GJD92_03735 (NagA) [QGL20283.1]; GJD92_16390 (NagA) [QGL22547.1]
CE11 (1): GJD92_19465 (LpxC) [QGL23091.1]
CEnc (1): GJD92_20720 [QGL23323.1]
CBM34+GH13 (2): GJD92_17715 (MalZ) [QGL22786.1]; GJD92_10440 [QGL21456.1]
CBM48+GH13 (2): GJD92_02360 (GlgX) [QGL20027.1]; GJD92_02355 (GlgB) [QGL20026.1]
CBM50 (4): GJD92_06460 (KbP) [QGL20770.1]; GJD92_06000 (NlpD) [QGL20687.1]; GJD92_10370 (MepM) [QGL21445.1]; GJD92_05425 [QGL20586.1]
CBM69 (1): GJD92_10400 [QGL21451.1]